AGORA2 Streptococcus sp 2 1 36FAA: Phenylalanine metabolism
Organism: Streptococcus sp 2 1 36FAA
11 reactions and 14 genes.

1. 3-deoxy-D-arabino-heptulosonate 7-phosphate synthetase (DDPA), EC 4.1.2.15
   D-Erythrose 4-phosphate + H2O + Phosphoenolpyruvate → 2-Dehydro-3-deoxy-D-arabino-heptonate 7-phosphate + phosphate  (cytosol)
   Genes: 469609.3.peg.430
   MetaNetX MNXR1486

2. 3-dehydroquinate synthase (DHQS), EC 4.2.3.4
   2-Dehydro-3-deoxy-D-arabino-heptonate 7-phosphate → 3-Dehydroquinate + phosphate  (cytosol)
   Genes: 469609.3.peg.1333
   MetaNetX MNXR1594

3. 3-dehydroquinate dehydratase, irreversible (DHQTi), EC 4.2.1.10
   3-Dehydroquinate → 3-Dehydroshikimate + H2O  (cytosol)
   Genes: 469609.3.peg.1335
   MetaNetX MNXR55233

4. shikimate dehydrogenase (SHK3Dr), EC 1.1.1.25
   3-Dehydroshikimate + H+ + NADPH ⇌ NADP+ + Shikimate  (cytosol)
   Genes: 469609.3.peg.1334
   MetaNetX MNXR55917

5. shikimate kinase (SHKK), EC 2.7.1.71
   ATP + Shikimate → ADP + H+ + Shikimate 5-phosphate  (cytosol)
   Genes: 469609.3.1327_1.peg
   MetaNetX MNXR4842

6. 3-phosphoshikimate 1-carboxyvinyltransferase (PSCVT), EC 2.5.1.19
   Phosphoenolpyruvate + Shikimate 5-phosphate ⇌ 5-O-(1-Carboxyvinyl)-3-phosphoshikimate + phosphate  (cytosol)
   Genes: 469609.3.1328.peg
   MetaNetX MNXR4464

7. chorismate synthase (CHORS), EC 4.2.3.5
   5-O-(1-Carboxyvinyl)-3-phosphoshikimate → chorismate + phosphate  (cytosol)
   Genes: 469609.3.1332_9.peg
   MetaNetX MNXR1160

8. chorismate mutase (CHORM), EC 5.4.99.5
   chorismate → Prephenate  (cytosol)
   Genes: 469609.3.1146_10.peg or 469609.3.1349_10.peg
   MetaNetX MNXR1159

9. L-arogenate:2-oxoglutarate aminotransferase (LARGNAT), EC 2.6.1.57
   L-Arogenate + Oxaloacetate ⇌ L-aspartate + Prephenate  (cytosol)
   Genes: 469609.3.1258_21.peg or 469609.3.1374_20.peg or 469609.3.1693_21.peg or 469609.3.44_18.peg
   MetaNetX MNXR8691

10. prephenate dehydratase (PPNDH), EC 4.2.1.51
   H+ + Prephenate → CO2 + H2O + keto-phenylpyruvate  (cytosol)
   Genes: 469609.3.1326_13.peg
   MetaNetX MNXR4404

11. Phenylalanine Transaminase (PHETA1), EC 2.6.1.1, 2.6.1.42, 2.6.1.5, 2.6.1.57, 2.6.1.58, 2.6.1.9
   2-Oxoglutarate + L-phenylalanine ⇌ L-glutamate + keto-phenylpyruvate  (cytosol)
   Genes: 469609.3.1258_21.peg or 469609.3.1374_20.peg or 469609.3.1693_21.peg or 469609.3.44_18.peg
   Rhea 25155; KEGG R00694; MetaNetX MNXR102631

Genes: 469609.3.1146_10.peg, 469609.3.1349_10.peg, 469609.3.1332_9.peg, 469609.3.peg.430, 469609.3.peg.1333, 469609.3.peg.1335, 469609.3.1258_21.peg, 469609.3.1374_20.peg, 469609.3.1693_21.peg, 469609.3.44_18.peg, 469609.3.1326_13.peg, 469609.3.1328.peg, 469609.3.peg.1334, 469609.3.1327_1.peg